Organism: Gallus gallus

Inferred computationally, by protein orthology, from the curated human pathway; names of forms and residue numbers follow that pathway's proteins.

Steps in order:

1. ARMS is phosphorylated by active TrkA receptor
Inputs: ATP [cytosol] + Active TrkA receptor:ARMS:Crk complex [plasma membrane]
Outputs: ADP [cytosol] + Active TrkA receptor:Phospho-ARMS:Crk complex [plasma membrane]
Enzyme or catalyst: Active TrkA receptor:ARMS:Crk complex [plasma membrane], transmembrane receptor protein tyrosine kinase activity (EC 2.7.10.1)
Where:
  Active TrkA receptor:ARMS:Crk complex = complex of ARMS:Crk, Activated TrkA receptor complex
  ARMS:Crk = complex of CRK, KIDINS220
  Activated TrkA receptor complex = complex of 2 phospho-NTRK1, mature beta-NGF homodimer
  phospho-NTRK1: with O4'-phospho-L-tyrosine at 496, O4'-phospho-L-tyrosine at 676, O4'-phospho-L-tyrosine at 680, O4'-phospho-L-tyrosine at 681, O4'-phospho-L-tyrosine at 791
  mature beta-NGF homodimer = complex of 2 NGF
  Active TrkA receptor:Phospho-ARMS:Crk complex = complex of Phospho-ARMS:Crk, Activated TrkA receptor complex
  Phospho-ARMS:Crk = complex of CRK, phospho-KIDINS220
  phospho-KIDINS220: with O4'-phospho-L-tyrosine at 1095
PMID: 16284401
Leads to: step 2

2. Crk's SH3 domain engages C3G
Inputs: Active TrkA receptor:Phospho-ARMS:Crk complex
Outputs: Active TrkA receptor:Phospho-ARMS:Crk complex
Compartment: plasma membrane
PMID: 16284401
Leads to: step 3

3. C3G stimulates nucleotide exchange on Rap1
Inputs: GTP + Rap1-GDP
Outputs: Rap1-GTP + GDP
Compartment: cytosol
Enzyme or catalyst: Active TrkA receptor:Phospho-ARMS:Crk complex [plasma membrane], guanyl-nucleotide exchange factor activity
Where:
  Rap1-GDP = complex of GDP, RAP1A
  Rap1-GTP = complex of GTP, RAP1A
PMID: 16284401

Members (5): CRK, KIDINS220, NGF, NTRK1, RAP1A

Name of the pathway: ARMS-mediated activation
Reactome R-GGA-170984; GO: MAPK cascade (GO:0000165)

Parent pathway: Prolonged ERK activation events

PMID: 9069267